Degradation of flavonoids - Microbacterium limosum
KEGG pathway mliy00946
Organism: Microbacterium limosum (Prokaryotes > Bacteria > Actinomycetota > Microbacterium)
Projected from a reference pathway through KEGG orthologs, so not all of it need apply to this organism.
Class: Metabolism > Biosynthesis of other secondary metabolites

[Reactions]
Daidzin => Daidzein. Daidzin + H2O <=> Daidzein + beta-D-Glucose (R13051, EC 3.2.1.21). Catalysed by beta-glucosidase: RYJ27_00580, RYJ27_02035.
Genistin => Genistein. Genistin + H2O <=> Genistein + beta-D-Glucose (R13052, EC 3.2.1.21). Catalysed by beta-glucosidase: RYJ27_00580, RYJ27_02035.
Isoquercitrin => Quercetin. Isoquercitrin + H2O <=> Quercetin + beta-D-Glucose (R13065, EC 3.2.1.21). Catalysed by beta-glucosidase: RYJ27_00580, RYJ27_02035.
Naringenin 7-O-beta-D-glucoside => Naringenin. Naringenin 7-O-beta-D-glucoside + H2O <=> Naringenin + beta-D-Glucose (R13081, EC 3.2.1.21). Catalysed by beta-glucosidase: RYJ27_00580, RYJ27_02035.
